Organism: Homo sapiens
Evidence: text mining, prediction, high-throughput screens or automatic expansion of pathway diagrams; not curated as such by hand

Text-mined or predicted regulation:
- Transcription factors without a cited paper, each regulates transcription of [this gene product]: CEBPA, E2F1, ESR1, FOS, FOXA1, HNF4A, STAT1 [PAZAR, DoRothEA confidence D]; FOXP2, GLYR1, MXI1, SMAD4, ZFX [ReMap, DoRothEA confidence D]; GABPA [ENCODE-proximal]

Target: PCID2
Identifier: Q5JVF3
Protein name: PCI domain-containing protein 2